Organism: Haloterrigena alkaliphila. Proteins placed by automatic annotation (unreviewed entries).

Sub-pathway: L-glutamate from L-proline
Step 1 of 2: proline dehydrogenase (EC 1.5.5.2). Genes: J0X25_01275 (A0A8A2VH10)
  L-proline + a quinone = (S)-1-pyrroline-5-carboxylate + a quinol + H(+) [RHEA:23784]

Pathway: L-proline degradation into L-glutamate (amino-acid degradation) in Haloterrigena alkaliphila.
